Organism: Halpernia humi. Proteins placed by automatic annotation (unreviewed entries).

Sub-pathway: FAD from FMN
Step 1 of 1: FAD synthase (EC 2.7.7.2); riboflavin kinase (EC 2.7.1.26). Genes: SAMN05421847_2817 (A0A1H6BA43)
  FMN + ATP + H(+) = FAD + diphosphate [RHEA:17237]
  riboflavin + ATP = FMN + ADP + H(+) [RHEA:14357]

Pathway: FAD biosynthesis (cofactor biosynthesis) in Halpernia humi.
